One subsystem of ecModel_batch (Yeast-Species-GEMs, ec_Zygosaccharomyces_rouxii_GEM), a genome-scale metabolic model of Zygosaccharomyces rouxii: 34 reactions and 18 genes.

- UDP-D-glucose [cytoplasm] => (1->3)-beta-D-glucan [cell envelope] + H+ [cytoplasm] + UDP [cytoplasm]. 1,3-beta-glucan synthase (EC 2.4.1.34), encoded by ZYRO0A12518g or C5DVI4_ZYGRC.
- H+ + methylglyoxal + NADPH => (S)-lactaldehyde + NADP(+) in the cytoplasm. L-lactaldehyde:NADP+ 1-oxidoreductase (EC 1.1.1.-, 1.1.1.21, 1.1.1.265, 1.1.1.283), encoded by ZYRO0F18656g or ZYRO0A13574g or ZYRO0F05214g or ZYRO0B00330g or ZYRO0E10362g or ZYRO0G15400g or C5DNY9_ZYGRC or ZYRO0E10362g or ZYRO0E10362g or C5DPV2_ZYGRC.
- ATP + 1-phosphatidyl-1D-myo-inositol (1-16:0, 2-16:1) => H+ + ADP + 1-phosphatidyl-1D-myo-inositol 4-phosphate (1-16:0, 2-16:1) in the cell envelope. phosphatidylinositol 4-kinase (1-16:0, 2-16:1), cell envelope (EC 2.7.1.67), encoded by ZYRO0F01980g or C5E1C5_ZYGRC.
- ATP + 1-phosphatidyl-1D-myo-inositol 4-phosphate (1-16:0, 2-16:1) => H+ + ADP + 1-phosphatidyl-1D-myo-inositol 4,5-bisphosphate (1-16:0, 2-16:1) in the cell envelope. PI 4-P 5-kinase (1-16:0, 2-16:1), cell envelope (EC 2.7.1.68), encoded by C5DT20_ZYGRC.
- ATP + 1-phosphatidyl-1D-myo-inositol (1-16:1, 2-16:1) => H+ + ADP + 1-phosphatidyl-1D-myo-inositol 4-phosphate (1-16:1, 2-16:1) in the cell envelope. phosphatidylinositol 4-kinase (1-16:1, 2-16:1), cell envelope (EC 2.7.1.67), encoded by ZYRO0F01980g or C5E1C5_ZYGRC.
- ATP + 1-phosphatidyl-1D-myo-inositol 4-phosphate (1-16:1, 2-16:1) => H+ + ADP + 1-phosphatidyl-1D-myo-inositol 4,5-bisphosphate (1-16:1, 2-16:1) in the cell envelope. PI 4-P 5-kinase (1-16:1, 2-16:1), cell envelope (EC 2.7.1.68), encoded by C5DT20_ZYGRC.
- ATP + 1-phosphatidyl-1D-myo-inositol (1-18:0, 2-16:1) => H+ + ADP + 1-phosphatidyl-1D-myo-inositol 4-phosphate (1-18:0, 2-16:1) in the cell envelope. phosphatidylinositol 4-kinase (1-18:0, 2-16:1), cell envelope (EC 2.7.1.67), encoded by ZYRO0F01980g or C5E1C5_ZYGRC.
- ATP + 1-phosphatidyl-1D-myo-inositol 4-phosphate (1-18:0, 2-16:1) => H+ + ADP + 1-phosphatidyl-1D-myo-inositol 4,5-bisphosphate (1-18:0, 2-16:1) in the cell envelope. PI 4-P 5-kinase (1-18:0, 2-16:1), cell envelope (EC 2.7.1.68), encoded by C5DT20_ZYGRC.
- ATP + 1-phosphatidyl-1D-myo-inositol (1-18:1, 2-16:1) => H+ + ADP + 1-phosphatidyl-1D-myo-inositol 4-phosphate (1-18:1, 2-16:1) in the cell envelope. phosphatidylinositol 4-kinase (1-18:1, 2-16:1), cell envelope (EC 2.7.1.67), encoded by ZYRO0F01980g or C5E1C5_ZYGRC.
- ATP + 1-phosphatidyl-1D-myo-inositol 4-phosphate (1-18:1, 2-16:1) => H+ + ADP + 1-phosphatidyl-1D-myo-inositol 4,5-bisphosphate (1-18:1, 2-16:1) in the cell envelope. PI 4-P 5-kinase (1-18:1, 2-16:1), cell envelope (EC 2.7.1.68), encoded by C5DT20_ZYGRC.
- ATP + 1-phosphatidyl-1D-myo-inositol (1-16:0, 2-18:1) => H+ + ADP + 1-phosphatidyl-1D-myo-inositol 4-phosphate (1-16:0, 2-18:1) in the cell envelope. phosphatidylinositol 4-kinase (1-16:0, 2-18:1), cell envelope (EC 2.7.1.67), encoded by ZYRO0F01980g or C5E1C5_ZYGRC.
- ATP + 1-phosphatidyl-1D-myo-inositol 4-phosphate (1-16:0, 2-18:1) => H+ + ADP + 1-phosphatidyl-1D-myo-inositol 4,5-bisphosphate (1-16:0, 2-18:1) in the cell envelope. PI 4-P 5-kinase (1-16:0, 2-18:1), cell envelope (EC 2.7.1.68), encoded by C5DT20_ZYGRC.
- ATP + 1-phosphatidyl-1D-myo-inositol (1-16:1, 2-18:1) => H+ + ADP + 1-phosphatidyl-1D-myo-inositol 4-phosphate (1-16:1, 2-18:1) in the cell envelope. phosphatidylinositol 4-kinase (1-16:1, 2-18:1), cell envelope (EC 2.7.1.67), encoded by ZYRO0F01980g or C5E1C5_ZYGRC.
- ATP + 1-phosphatidyl-1D-myo-inositol 4-phosphate (1-16:1, 2-18:1) => H+ + ADP + 1-phosphatidyl-1D-myo-inositol 4,5-bisphosphate (1-16:1, 2-18:1) in the cell envelope. PI 4-P 5-kinase (1-16:1, 2-18:1), cell envelope (EC 2.7.1.68), encoded by C5DT20_ZYGRC.
- ATP + 1-phosphatidyl-1D-myo-inositol (1-18:0, 2-18:1) => H+ + ADP + 1-phosphatidyl-1D-myo-inositol 4-phosphate (1-18:0, 2-18:1) in the cell envelope. phosphatidylinositol 4-kinase (1-18:0, 2-18:1), cell envelope (EC 2.7.1.67), encoded by ZYRO0F01980g or C5E1C5_ZYGRC.
- ATP + 1-phosphatidyl-1D-myo-inositol 4-phosphate (1-18:0, 2-18:1) => H+ + ADP + 1-phosphatidyl-1D-myo-inositol 4,5-bisphosphate (1-18:0, 2-18:1) in the cell envelope. PI 4-P 5-kinase (1-18:0, 2-18:1), cell envelope (EC 2.7.1.68), encoded by C5DT20_ZYGRC.
- ATP + 1-phosphatidyl-1D-myo-inositol (1-18:1, 2-18:1) => H+ + ADP + 1-phosphatidyl-1D-myo-inositol 4-phosphate (1-18:1, 2-18:1) in the cell envelope. phosphatidylinositol 4-kinase (1-18:1, 2-18:1), cell envelope (EC 2.7.1.67), encoded by ZYRO0F01980g or C5E1C5_ZYGRC.
- ATP + 1-phosphatidyl-1D-myo-inositol 4-phosphate (1-18:1, 2-18:1) => H+ + ADP + 1-phosphatidyl-1D-myo-inositol 4,5-bisphosphate (1-18:1, 2-18:1) in the cell envelope. PI 4-P 5-kinase (1-18:1, 2-18:1), cell envelope (EC 2.7.1.68), encoded by C5DT20_ZYGRC.
- ATP + 1-phosphatidyl-1D-myo-inositol 4-phosphate (1-16:0, 2-16:1) => ADP + H+ + 1-phosphatidyl-1D-myo-inositol 4,5-bisphosphate (1-16:0, 2-16:1) in the nucleus. PI 4-P 5-kinase (1-16:0, 2-16:1), nucleus (EC 2.7.1.68), encoded by C5DT20_ZYGRC.
- ATP + 1-phosphatidyl-1D-myo-inositol 4-phosphate (1-16:1, 2-16:1) => ADP + H+ + 1-phosphatidyl-1D-myo-inositol 4,5-bisphosphate (1-16:1, 2-16:1) in the nucleus. PI 4-P 5-kinase (1-16:1, 2-16:1), nucleus (EC 2.7.1.68), encoded by C5DT20_ZYGRC.
- ATP + 1-phosphatidyl-1D-myo-inositol 4-phosphate (1-18:0, 2-16:1) => ADP + H+ + 1-phosphatidyl-1D-myo-inositol 4,5-bisphosphate (1-18:0, 2-16:1) in the nucleus. PI 4-P 5-kinase (1-18:0, 2-16:1), nucleus (EC 2.7.1.68), encoded by C5DT20_ZYGRC.
- ATP + 1-phosphatidyl-1D-myo-inositol 4-phosphate (1-18:1, 2-16:1) => ADP + H+ + 1-phosphatidyl-1D-myo-inositol 4,5-bisphosphate (1-18:1, 2-16:1) in the nucleus. PI 4-P 5-kinase (1-18:1, 2-16:1), nucleus (EC 2.7.1.68), encoded by C5DT20_ZYGRC.
- ATP + 1-phosphatidyl-1D-myo-inositol 4-phosphate (1-16:0, 2-18:1) => ADP + H+ + 1-phosphatidyl-1D-myo-inositol 4,5-bisphosphate (1-16:0, 2-18:1) in the nucleus. PI 4-P 5-kinase (1-16:0, 2-18:1), nucleus (EC 2.7.1.68), encoded by C5DT20_ZYGRC.
- ATP + 1-phosphatidyl-1D-myo-inositol 4-phosphate (1-16:1, 2-18:1) => ADP + H+ + 1-phosphatidyl-1D-myo-inositol 4,5-bisphosphate (1-16:1, 2-18:1) in the nucleus. PI 4-P 5-kinase (1-16:1, 2-18:1), nucleus (EC 2.7.1.68), encoded by C5DT20_ZYGRC.
- ATP + 1-phosphatidyl-1D-myo-inositol 4-phosphate (1-18:0, 2-18:1) => ADP + H+ + 1-phosphatidyl-1D-myo-inositol 4,5-bisphosphate (1-18:0, 2-18:1) in the nucleus. PI 4-P 5-kinase (1-18:0, 2-18:1), nucleus (EC 2.7.1.68), encoded by C5DT20_ZYGRC.
- ATP + 1-phosphatidyl-1D-myo-inositol 4-phosphate (1-18:1, 2-18:1) => ADP + H+ + 1-phosphatidyl-1D-myo-inositol 4,5-bisphosphate (1-18:1, 2-18:1) in the nucleus. PI 4-P 5-kinase (1-18:1, 2-18:1), nucleus (EC 2.7.1.68), encoded by C5DT20_ZYGRC.
- 2 hydrogen peroxide => pmet_r_0255 in the cytoplasm. catalase (arm), encoded by ZYRO0C17842g or ZYRO0G22462g.
- pmet_r_0255 + 2.0129e-05 prot_C5DUL9 => 2 H2O + oxygen in the cytoplasm. catalase (No1), encoded by ZYRO0C17842g.
- pmet_r_0255 + 2.0129e-05 prot_C5E1N5 => 2 H2O + oxygen in the cytoplasm. catalase (No2), encoded by ZYRO0G22462g.
- 2 hydrogen peroxide => pmet_r_0256 in the peroxisome. catalase (arm), encoded by C5DXX0_ZYGRC or ZYRO0E10318g or ZYRO0E10318g.
- pmet_r_0256 [peroxisome] + 2.2222e-09 prot_C5DXX0 [cytoplasm] => 2 H2O [peroxisome] + oxygen [peroxisome]. catalase (No1), encoded by C5DXX0_ZYGRC.
- pmet_r_0256 [peroxisome] + 2.2222e-09 prot_C5E502 [cytoplasm] => 2 H2O [peroxisome] + oxygen [peroxisome]. catalase (No2), encoded by ZYRO0E10318g.
- dihydroxyacetone phosphate + H+ + NADH + 7.1225e-07 prot_C5DPR1 => glycerol 3-phosphate + NAD in the cytoplasm. glycerol-3-phosphate dehydrogenase (NAD) (No1), encoded by ZYRO0A05390g.
- dihydroxyacetone phosphate [mitochondrion] + H+ [mitochondrion] + NADH [mitochondrion] + 7.1225e-07 prot_C5DPR1 [cytoplasm] => glycerol 3-phosphate [mitochondrion] + NAD [mitochondrion]. glycerol-3-phosphate dehydrogenase (NAD) (No1), encoded by ZYRO0A05390g.

Subsystem: MAPK signaling pathway - yeast